Ubiquinone and other terpenoid-quinone biosynthesis in Staphylococcus lugdunensis ACS 027 V Sch2
Subsystem of AGORA2 Staphylococcus lugdunensis ACS 027 V Sch2, a genome-scale metabolic model of Staphylococcus lugdunensis ACS 027 V Sch2, version 2.01. It holds 20 reactions and 11 genes.

1. S-adenosylmethione:2-demthylmenaquinole methyltransferase (menaquinone 8) (AMMQLT8), EC 2.1.1.163
   2-Demethylmenaquinol 8 + S-Adenosyl-L-methionine -> S-Adenosyl-L-homocysteine + proton + Menaquinol 8  (cytosol)

2. S-adenosylmethione:2-demthylmenaquinone methyltransferase (menaquinone 8) (AMMQT8r)
   2-Demethylmenaquinone 8 + S-Adenosyl-L-methionine <-> S-Adenosyl-L-homocysteine + proton + Menaquinone 8  (cytosol)
   Genes: 883164.3.438.peg or 883164.3.867.peg

3. Chorismate pyruvate lyase (CHRPL), EC 4.1.3.40
   chorismate -> 4-hydroxybenzoate + Pyruvate  (cytosol)

4. Hydroxybenzoate octaprenyltransferase (HBZOPT), EC 2.5.1.39
   4-hydroxybenzoate + all-trans-Octaprenyl diphosphate -> 3-Octaprenyl-4-hydroxybenzoate + Diphosphate  (cytosol)

5. Octaprenyl-hydroxybenzoate decarboxylase (OPHBDC), EC 4.1.1.-
   3-Octaprenyl-4-hydroxybenzoate + proton -> 2-Octaprenylphenol + Carbon dioxide  (cytosol)

6. 2-Octaprenylphenol hydroxylase (anaerobic) (OPHHX3)
   2-Octaprenylphenol + 2 ATP + 3 Water + Nicotinamide adenine dinucleotide -> 2-Octaprenyl-6-hydroxyphenol + 2 ADP + 3 proton + Nicotinamide adenine dinucleotide - reduced + 2 hydrogenphosphate  (cytosol)

7. 2-octaprenyl-6-hydroxyphenol methylase (OHPHM), EC 2.1.1.222, 2.1.1.64
   2-Octaprenyl-6-hydroxyphenol + S-Adenosyl-L-methionine -> 2-Octaprenyl-6-methoxyphenol + S-Adenosyl-L-homocysteine + proton  (cytosol)

8. 2-octaprenyl-6-methoxyphenol hydroxylase (anaerobic) (OMPHHX3), EC 1.14.13.-
   2-Octaprenyl-6-methoxyphenol + 2 ATP + 3 Water + Nicotinamide adenine dinucleotide -> 2-Octaprenyl-6-methoxy-1,4-benzoquinol + 2 ADP + 3 proton + Nicotinamide adenine dinucleotide - reduced + 2 hydrogenphosphate  (cytosol)

9. 2-Octaprenyl-6-methoxy-benzoquinol methylase (OMBZLM), EC 2.1.1.201
   2-Octaprenyl-6-methoxy-1,4-benzoquinol + S-Adenosyl-L-methionine -> 2-Octaprenyl-3-methyl-6-methoxy- 1,4-benzoquinol + S-Adenosyl-L-homocysteine + proton  (cytosol)

10. 2-Octaprenyl-3-methyl-6-methoxy-1,4-benzoquinol hydroxylase (anaerobic) (OMMBLHX3), EC 1.14.13.-
   2-Octaprenyl-3-methyl-6-methoxy- 1,4-benzoquinol + 2 ATP + 3 Water + Nicotinamide adenine dinucleotide -> 2-Octaprenyl-3-methyl-5-hydroxy-6-methoxy-1,4-benzoquinol + 2 ADP + 3 proton + Nicotinamide adenine dinucleotide - reduced + 2 hydrogenphosphate  (cytosol)

11. 3-Dimethylubiquinonol 3-methyltransferase (DMQMT), EC 2.1.1.64
   2-Octaprenyl-3-methyl-5-hydroxy-6-methoxy-1,4-benzoquinol + S-Adenosyl-L-methionine -> S-Adenosyl-L-homocysteine + proton + Ubiquinol-8  (cytosol)

12. isochorismate synthase (ICHORS), EC 5.4.99.6
   chorismate <-> Isochorismate  (cytosol)
   Genes: 883164.3.825.peg

13. 2-succinyl-5-enolpyruvyl-6-hydroxy-3-cyclohexene-1-carboxylic-acid synthase (SEPHCHS), EC 2.2.1.9
   2-Oxoglutarate + proton + Isochorismate -> 2-Succinyl-5-enolpyruvyl-6-hydroxy-3-cyclohexene-1-carboxylate + Carbon dioxide  (cytosol)
   Genes: 883164.3.824.peg

14. 2-succinyl-6-hydroxy-2,4-cyclohexadiene-1-carboxylate synthase (SHCHCS3), EC 4.2.99.20
   2-Succinyl-5-enolpyruvyl-6-hydroxy-3-cyclohexene-1-carboxylate -> 2-Succinyl-6-hydroxy-2,4-cyclohexadiene-1-carboxylate + Pyruvate  (cytosol)
   Genes: 883164.3.823.peg

15. O-succinylbenzoate-CoA synthase (SUCBZS), EC 4.2.1.-
   2-Succinyl-6-hydroxy-2,4-cyclohexadiene-1-carboxylate -> Water + o-Succinylbenzoate  (cytosol)
   Genes: 883164.3.147.peg

16. o-succinylbenzoate-CoA ligase (SUCBZL), EC 6.2.1.26
   ATP + Coenzyme A + o-Succinylbenzoate -> AMP + Diphosphate + O-Succinylbenzoyl-CoA  (cytosol)
   Genes: 883164.3.146.peg

17. 1,4-dihydroxy-2-naphthoyl-CoA synthase (DHNAS)
   proton + O-Succinylbenzoyl-CoA -> 1,4-Dihydroxy-2-naphthoyl-CoA + Water  (cytosol)
   Genes: HMPREF9308_RS04270

18. 1,4-dihydroxy-2-naphthoyl-CoA hydrolase (NCOAH)
   1,4-Dihydroxy-2-naphthoyl-CoA + Water -> Coenzyme A + 1,4-Dihydroxy-2-naphthoate + proton  (cytosol)
   Genes: 883164.3.909.peg

19. 1,4-dihydroxy-2-naphthoate octaprenyltransferase (DHNAOT)
   1,4-Dihydroxy-2-naphthoate + all-trans-Octaprenyl diphosphate -> 2-Demethylmenaquinone 8 + Carbon dioxide + proton + Diphosphate  (cytosol)
   Genes: 883164.3.826.peg

20. naphthoate synthase (NPHS), EC 4.1.3.36
   O-Succinylbenzoyl-CoA -> Coenzyme A + 1,4-Dihydroxy-2-naphthoate  (cytosol)
   Genes: 883164.3.822.peg